L-kynurenine degradation in Halobacterium hubeiense

Class: Amino-acid degradation. Proteins placed by automatic annotation (unreviewed entries).

Sub-pathway: L-alanine and anthranilate from L-kynurenine
Step 1 of 1: kynureninase (EC 3.7.1.3). Genes: kynU (HHUB_2092, A0A0U5CXF2)
  L-kynurenine + H2O = anthranilate + L-alanine + H(+) [RHEA:16813]
  3-hydroxy-L-kynurenine + H2O = 3-hydroxyanthranilate + L-alanine + H(+) [RHEA:25143]
